# Valine, leucine and isoleucine biosynthesis - Sulfurimonas marina
KEGG pathway smax00290
Organism: Sulfurimonas marina (Prokaryotes > Bacteria > Campylobacterota > Sulfurimonas)
Derived from the reference map by orthology, which does not show that the pathway is active here.
Only part of this genome's gene assignments is listed here.
Class: Metabolism > Amino acid metabolism

Valine/isoleucine biosynthesis, pyruvate => valine / 2-oxobutanoate => isoleucine (module M00019, complete in this genome)
(1) Pyruvate => (S)-2-Acetolactate. (S)-2-Acetolactate + CO2 <=> 2 Pyruvate (R00226, EC 2.2.1.6). Catalysed by acetolactate synthase I/II/III large subunit: FJR03_06170; acetolactate synthase I/III small subunit: ilvN (FJR03_06165).
(2) (S)-2-Acetolactate <=> 3-Hydroxy-3-methyl-2-oxobutanoic acid (R05071, EC 1.1.1.86). Catalysed by ketol-acid reductoisomerase: ilvC (FJR03_02390).
(3) 3-Hydroxy-3-methyl-2-oxobutanoic acid <=> (R)-2,3-Dihydroxy-3-methylbutanoate. (R)-2,3-Dihydroxy-3-methylbutanoate + NADP+ <=> 3-Hydroxy-3-methyl-2-oxobutanoic acid + NADPH + H+ (R04440, EC 1.1.1.86). Catalysed by ketol-acid reductoisomerase: ilvC.
Alternative to steps 2-3: (S)-2-Acetolactate => (R)-2,3-Dihydroxy-3-methylbutanoate. (R)-2,3-Dihydroxy-3-methylbutanoate + NADP+ <=> (S)-2-Acetolactate + NADPH + H+ (R04439, EC 1.1.1.86). Catalysed by ketol-acid reductoisomerase: ilvC.
(4) (R)-2,3-Dihydroxy-3-methylbutanoate => 3-Methyl-2-oxobutanoic acid. (R)-2,3-Dihydroxy-3-methylbutanoate <=> 3-Methyl-2-oxobutanoic acid + H2O (R04441, EC 4.2.1.9). Catalysed by dihydroxy-acid dehydratase: ilvD (FJR03_10485).
(5) 3-Methyl-2-oxobutanoic acid => L-Valine. L-Valine + 2-Oxoglutarate <=> 3-Methyl-2-oxobutanoic acid + L-Glutamate (R01214, EC 2.6.1.42). Catalysed by branched-chain amino acid aminotransferase: FJR03_09690.
(6) New starting compound: 2-Oxobutanoate => (S)-2-Aceto-2-hydroxybutanoate. Pyruvate + 2-Oxobutanoate <=> (S)-2-Aceto-2-hydroxybutanoate + CO2 (R08648, EC 2.2.1.6). Catalysed by acetolactate synthase I/II/III large subunit: FJR03_06170; acetolactate synthase I/III small subunit: ilvN.
(7) (S)-2-Aceto-2-hydroxybutanoate <=> (R)-3-Hydroxy-3-methyl-2-oxopentanoate (R05069, EC 1.1.1.86). Catalysed by ketol-acid reductoisomerase: ilvC.
(8) (R)-3-Hydroxy-3-methyl-2-oxopentanoate <=> (R)-2,3-Dihydroxy-3-methylpentanoate. (R)-2,3-Dihydroxy-3-methylpentanoate + NADP+ <=> (R)-3-Hydroxy-3-methyl-2-oxopentanoate + NADPH + H+ (R05068, EC 1.1.1.86). Catalysed by ketol-acid reductoisomerase: ilvC.
(9) (R)-2,3-Dihydroxy-3-methylpentanoate => (S)-3-Methyl-2-oxopentanoic acid. (R)-2,3-Dihydroxy-3-methylpentanoate <=> (S)-3-Methyl-2-oxopentanoic acid + H2O (R05070, EC 4.2.1.9). Catalysed by dihydroxy-acid dehydratase: ilvD.
(10) (S)-3-Methyl-2-oxopentanoic acid => L-Isoleucine. L-Isoleucine + 2-Oxoglutarate <=> (S)-3-Methyl-2-oxopentanoic acid + L-Glutamate (R02199, EC 2.6.1.42). Catalysed by branched-chain amino acid aminotransferase: FJR03_09690.

Leucine biosynthesis, 2-oxoisovalerate => 2-oxoisocaproate (module M00432, complete in this genome)
(1) 3-Methyl-2-oxobutanoic acid + Acetyl-CoA => alpha-Isopropylmalate. alpha-Isopropylmalate + CoA <=> Acetyl-CoA + 3-Methyl-2-oxobutanoic acid + H2O (R01213, EC 2.3.3.13). Catalysed by 2-isopropylmalate synthase: leuA (FJR03_09805).
(2) alpha-Isopropylmalate <=> (2R,3S)-3-Isopropylmalate. alpha-Isopropylmalate <=> 2-Isopropylmaleate + H2O (R03968, EC 4.2.1.33). Catalysed by 3-isopropylmalate/(R)-2-methylmalate dehydratase large subunit: FJR03_10980; 3-isopropylmalate/(R)-2-methylmalate dehydratase small subunit: FJR03_05585. Then: (2R,3S)-3-Isopropylmalate <=> 2-Isopropylmaleate + H2O (R04001, EC 4.2.1.33). Catalysed by 3-isopropylmalate/(R)-2-methylmalate dehydratase large subunit: FJR03_10980; 3-isopropylmalate/(R)-2-methylmalate dehydratase small subunit: FJR03_05585.
(3) (2R,3S)-3-Isopropylmalate => 4-Methyl-2-oxopentanoate. (2R,3S)-3-Isopropylmalate + NAD+ <=> (2S)-2-Isopropyl-3-oxosuccinate + NADH + H+ (R04426, EC 1.1.1.85). Catalysed by 3-isopropylmalate dehydrogenase: leuB (FJR03_05590). Then: 4-Methyl-2-oxopentanoate + CO2 <=> (2S)-2-Isopropyl-3-oxosuccinate (R01652). Non-enzymatic.

Isoleucine biosynthesis, pyruvate => 2-oxobutanoate (module M00535, partly present)
(1) Pyruvate => (R)-2-Methylmalate. Reaction R07399.
(2) (R)-2-Methylmalate => 2-Methylmaleate. (R)-2-Methylmalate <=> 2-Methylmaleate + H2O (R03896, EC 4.2.1.35). Catalysed by 3-isopropylmalate/(R)-2-methylmalate dehydratase large subunit: FJR03_10980; 3-isopropylmalate/(R)-2-methylmalate dehydratase small subunit: FJR03_05585.
(3) 2-Methylmaleate => D-erythro-3-Methylmalate. 2-Methylmaleate + H2O <=> D-erythro-3-Methylmalate (R03898, EC 4.2.1.35). Catalysed by 3-isopropylmalate/(R)-2-methylmalate dehydratase large subunit: FJR03_10980; 3-isopropylmalate/(R)-2-methylmalate dehydratase small subunit: FJR03_05585.
(4) D-erythro-3-Methylmalate => 2-Oxobutanoate. 2-Oxobutanoate + CO2 + NADH + H+ <=> D-erythro-3-Methylmalate + NAD+ (R00994, EC 1.1.1.85). Catalysed by 3-isopropylmalate dehydrogenase: leuB.

Further reactions
L-Threonine => 2-Oxobutanoate. L-Threonine <=> 2-Oxobutanoate + Ammonia (R00996, EC 4.3.1.19). Catalysed by threonine dehydratase: FJR03_06180.
L-Leucine <=> 4-Methyl-2-oxopentanoate. L-Leucine + 2-Oxoglutarate <=> 4-Methyl-2-oxopentanoate + L-Glutamate (R01090, EC 2.6.1.42). Catalysed by branched-chain amino acid aminotransferase: FJR03_09690.

Modules complete in this genome
Valine/isoleucine biosynthesis, pyruvate => valine / 2-oxobutanoate => isoleucine (M00019)
Isoleucine biosynthesis, threonine => 2-oxobutanoate => isoleucine (M00570)
Leucine biosynthesis, 2-oxoisovalerate => 2-oxoisocaproate (M00432)
